Pathway: altered folate mediated one-carbon metabolic pathway
Species: Rattus rattus
Database: Rat Genome Database Pathway Ontology annotations
Identifier: PW:0001209
Parent terms: is a folate mediated one-carbon metabolic pathway; is a altered folate metabolic pathway
Evidence codes: ISO sequence orthology

Genes annotated directly (3):
- Mthfd1 (methylenetetrahydrofolate dehydrogenase, cyclohydrolase and formyltetrahydrofolate synthetase 1): ISO PMID:22353665
- Mthfr (methylenetetrahydrofolate reductase): ISO PMID:22353665
- Mtr (5-methyltetrahydrofolate-homocysteine methyltransferase): ISO PMID:22353665
